Organism: Schrenkiella parvula
Source: MapMan bin assignment (PLAZA 5.0)

Genes assigned to this bin (3):
- Sp3g31490
- Sp4g13160
- Sp1g05490

MapMan bin: Chromatin organisation > chromatin structure > DNA bridging > linker histone (H1)
Identifier: 12.1.2.1
Parent bin: Chromatin organisation > chromatin structure > DNA bridging
